AMP biosynthesis via de novo pathway in Catellatospora coxensis

Class: Purine metabolism. Proteins placed by automatic annotation (unreviewed entries).

Sub-pathway: AMP from IMP
Step 1 of 2: adenylosuccinate synthase (EC 6.3.4.4). Genes: purA_1 (Cco03nite_21140, A0A8J3KUH4), purA_2 (Cco03nite_50730, A0A8J3P9I1)
  IMP + L-aspartate + GTP = N(6)-(1,2-dicarboxyethyl)-AMP + GDP + phosphate + 2 H(+) [RHEA:15753]
Step 2 of 2: adenylosuccinate lyase (EC 4.3.2.2). Genes: Cco03nite_66460 (A0A8J3PA58)
  (2S)-2-[5-amino-1-(5-phospho-beta-D-ribosyl)imidazole-4-carboxamido]succinate = 5-amino-1-(5-phospho-beta-D-ribosyl)imidazole-4-carboxamide + fumarate [RHEA:23920]
  N(6)-(1,2-dicarboxyethyl)-AMP = fumarate + AMP [RHEA:16853]
